Organism: Pseudomonas indica. Proteins placed by automatic annotation (unreviewed entries).

Member: dTDP-4-dehydrorhamnose 3,5-epimerase (EC 5.1.3.13). Genes: SAMN05216186_10492 (A0A1G8YS25)
  dTDP-4-dehydro-6-deoxy-alpha-D-glucose = dTDP-4-dehydro-beta-L-rhamnose [RHEA:16969]
Member: dTDP-4-dehydrorhamnose reductase (EC 1.1.1.133). Genes: SAMN05216186_10493 (A0A1G8YTD8), SAMN05216186_13132 (A0A1G9N2N4)
  dTDP-beta-L-rhamnose + NADP(+) = dTDP-4-dehydro-beta-L-rhamnose + NADPH + H(+) [RHEA:21796]

Pathway: dTDP-L-rhamnose biosynthesis (carbohydrate biosynthesis) in Pseudomonas indica.
